AMP biosynthesis via de novo pathway in Acetobacteroides hydrogenigenes

Class: Purine metabolism. Proteins placed by automatic annotation (unreviewed entries).

Sub-pathway: AMP from IMP
Step 1 of 2: adenylosuccinate synthase (EC 6.3.4.4). Genes: purA (CLV25_107159, A0A4V2RPI1)
  IMP + L-aspartate + GTP = N(6)-(1,2-dicarboxyethyl)-AMP + GDP + phosphate + 2 H(+) [RHEA:15753]
Step 2 of 2: adenylosuccinate lyase (EC 4.3.2.2). Genes: CLV25_10371 (A0A4R2ESF6)
  (2S)-2-[5-amino-1-(5-phospho-beta-D-ribosyl)imidazole-4-carboxamido]succinate = 5-amino-1-(5-phospho-beta-D-ribosyl)imidazole-4-carboxamide + fumarate [RHEA:23920]
  N(6)-(1,2-dicarboxyethyl)-AMP = fumarate + AMP [RHEA:16853]
